Lipid metabolism > fatty acid metabolism > fatty acid transport > peroxisomal fatty acid transporter (PXA1)
Glycine max, MapMan bin assignment (MapMan store resource 533)

Identifier: 5.1.8.2
Parent bin: Lipid metabolism > fatty acid metabolism > fatty acid transport

Genes assigned to this bin (4):
LOC100786592, LOC100791623, LOC100796571, glyma.18g017600
